Starch and sucrose metabolism in Lysinimicrobium soli NBRC 109394
Subsystem of EMBL GEMs Lysinimicrobium soli NBRC 109394, a genome-scale metabolic model of Lysinimicrobium soli NBRC 109394. It holds 3 reactions and 5 genes.
The model file names no subsystems; reactions are grouped by the subsystem or pathway that their identifiers have in BiGG, VMH, KEGG or MetaCyc, so a group may be only a fragment of its pathway.

1. Beta-glucosidase (BGLA), EC 3.2.1.74
   H2O + Cellobiose -> 2 D-Glucose  (cytosol)
   Genes: WP_062462787.1 or WP_062465220.1

2. Alpha glucosidase (MALT), EC 3.2.1.20
   H2O + Maltose -> 2 D-Glucose  (cytosol)
   Genes: WP_062461129.1 or WP_062464038.1

3. Maltose phosphorylase (MPL), EC 2.4.1.8
   Maltose + Phosphate -> D-Glucose + Beta D Glucose 1 phosphate  (cytosol)
   Genes: WP_062461811.1

Genes: WP_062462787.1, WP_062465220.1, WP_062461129.1, WP_062464038.1, WP_062461811.1